Protein biosynthesis > ribosome biogenesis > large ribosomal subunit (LSU) > LSU processome > 60S ribosomal subunit cytoplasmic maturation
Quercus lobata, MapMan bin assignment (PLAZA 5.0)

Identifier: 17.1.2.2.3
Parent bin: Protein biosynthesis > ribosome biogenesis > large ribosomal subunit (LSU) > LSU processome
Child terms with annotated genes: Protein biosynthesis > ribosome biogenesis > large ribosomal subunit (LSU) > LSU processome > 60S ribosomal subunit cytoplasmic maturation > ribosome assembly GTPase (LSG1) (1); Protein biosynthesis > ribosome biogenesis > large ribosomal subunit (LSU) > LSU processome > 60S ribosomal subunit cytoplasmic maturation > maturation factor (REIL) (1); Protein biosynthesis > ribosome biogenesis > large ribosomal subunit (LSU) > LSU processome > 60S ribosomal subunit cytoplasmic maturation > maturation factor (NSA2) (1); Protein biosynthesis > ribosome biogenesis > large ribosomal subunit (LSU) > LSU processome > 60S ribosomal subunit cytoplasmic maturation > elongation-factor-like regulatory GTPase (Efl1) (1); Protein biosynthesis > ribosome biogenesis > large ribosomal subunit (LSU) > LSU processome > 60S ribosomal subunit cytoplasmic maturation > maturation factor (Sdo1) (1); Protein biosynthesis > ribosome biogenesis > large ribosomal subunit (LSU) > LSU processome > 60S ribosomal subunit cytoplasmic maturation > maturation factor (OLI2) (1); Protein biosynthesis > ribosome biogenesis > large ribosomal subunit (LSU) > LSU processome > 60S ribosomal subunit cytoplasmic maturation > maturation factor (GDP1) (1); Protein biosynthesis > ribosome biogenesis > large ribosomal subunit (LSU) > LSU processome > 60S ribosomal subunit cytoplasmic maturation > ribosome assembly factor (eIF6) (1)

Protein biosynthesis > ribosome biogenesis > large ribosomal subunit (LSU) > LSU processome > 60S ribosomal subunit cytoplasmic maturation > ribosome assembly GTPase (LSG1) (1):
- QL01p019440

Protein biosynthesis > ribosome biogenesis > large ribosomal subunit (LSU) > LSU processome > 60S ribosomal subunit cytoplasmic maturation > maturation factor (REIL) (1):
LOC115972163

Protein biosynthesis > ribosome biogenesis > large ribosomal subunit (LSU) > LSU processome > 60S ribosomal subunit cytoplasmic maturation > maturation factor (NSA2) (1):
LOC115951304

Protein biosynthesis > ribosome biogenesis > large ribosomal subunit (LSU) > LSU processome > 60S ribosomal subunit cytoplasmic maturation > elongation-factor-like regulatory GTPase (Efl1) (1):
LOC115981154

Protein biosynthesis > ribosome biogenesis > large ribosomal subunit (LSU) > LSU processome > 60S ribosomal subunit cytoplasmic maturation > maturation factor (Sdo1) (1):
LOC115961033

Protein biosynthesis > ribosome biogenesis > large ribosomal subunit (LSU) > LSU processome > 60S ribosomal subunit cytoplasmic maturation > maturation factor (OLI2) (1):
LOC115955799

Protein biosynthesis > ribosome biogenesis > large ribosomal subunit (LSU) > LSU processome > 60S ribosomal subunit cytoplasmic maturation > maturation factor (GDP1) (1):
- QL12p031793

Protein biosynthesis > ribosome biogenesis > large ribosomal subunit (LSU) > LSU processome > 60S ribosomal subunit cytoplasmic maturation > ribosome assembly factor (eIF6) (1):
- LOC115964184 (eukaryotic translation initiation factor 6-2)
